A KEGG organism pathway
Organism: Mycolicibacterium mucogenicum (Prokaryotes > Bacteria > Actinomycetota > Mycolicibacterium)
Derived from the reference map by orthology, which does not show that the pathway is active here.
Only part of this genome's gene assignments is listed here.

[Reaction sequence 1]
1. Pimeloyl-[acyl-carrier protein] => 8-Amino-7-oxononanoate. Pimeloyl-[acyl-carrier protein] + L-Alanine <=> 8-Amino-7-oxononanoate + Acyl-carrier protein + CO2 (R10124, EC 2.3.1.47). Catalysed by 8-amino-7-oxononanoate synthase: C1S78_017215.
2. New starting compound: Pimeloyl-CoA => 8-Amino-7-oxononanoate. Pimeloyl-CoA + L-Alanine <=> 8-Amino-7-oxononanoate + CoA + CO2 (R03210, EC 2.3.1.47). Catalysed by 8-amino-7-oxononanoate synthase: C1S78_017215.
3. 8-Amino-7-oxononanoate => 7,8-Diaminononanoate. S-Adenosyl-L-methionine + 8-Amino-7-oxononanoate <=> S-Adenosyl-4-methylthio-2-oxobutanoate + 7,8-Diaminononanoate (R03231, EC 2.6.1.62). Catalysed by adenosylmethionine---8-amino-7-oxononanoate aminotransferase: C1S78_017220.
4. 7,8-Diaminononanoate => Dethiobiotin. ATP + 7,8-Diaminononanoate + CO2 <=> ADP + Orthophosphate + Dethiobiotin (R03182, EC 6.3.3.3). Catalysed by dethiobiotin synthetase: bioD (C1S78_017210).
5. Dethiobiotin => Biotin. Dethiobiotin + Sulfur donor + 2 S-Adenosyl-L-methionine + 2 e- + 2 H+ <=> Biotin + 2 L-Methionine + 2 5'-Deoxyadenosine (R01078, EC 2.8.1.6). Catalysed by biotin synthase: bioB (C1S78_017195).

[Further reactions]
* 8-Amino-7-(carboxyamino)nonanoate => Dethiobiotin. 8-Amino-7-(carboxyamino)nonanoate + ATP <=> Dethiobiotin + ADP + Orthophosphate (R12934, EC 6.3.3.3). Catalysed by dethiobiotin synthetase: bioD.
* Biotin => Biotinyl-5'-AMP. ATP + Biotin <=> Diphosphate + Biotinyl-5'-AMP (R01074, EC 6.3.4.15). Catalysed by BirA family transcriptional regulator, biotin operon repressor / biotin---[acetyl-CoA-carboxylase] ligase: C1S78_020525.
* Biotinyl-5'-AMP => Holo-[carboxylase]. Biotinyl-5'-AMP + Apo-[carboxylase] <=> AMP + Holo-[carboxylase] (R05145, EC 6.3.4.15). Catalysed by BirA family transcriptional regulator, biotin operon repressor / biotin---[acetyl-CoA-carboxylase] ligase: C1S78_020525.

The pathway described above: Biotin metabolism - Mycolicibacterium mucogenicum
KEGG pathway mmuc00780
Class: Metabolism > Metabolism of cofactors and vitamins

[Modules complete in this genome]
* Biotin biosynthesis, pimeloyl-ACP/CoA => biotin (M00123)
